Phosphatidylethanolamine biosynthesis in Carassius auratus

Class: Phospholipid metabolism. Proteins placed by automatic annotation (unreviewed entries).

Sub-pathway: phosphatidylethanolamine from CDP-diacylglycerol
Step 2 of 2: phosphatidylserine decarboxylase (EC 4.1.1.65). Genes: pisd (A0A6P6K778), LOC113082115 (A0A6P6NL66)
  a 1,2-diacyl-sn-glycero-3-phospho-L-serine + H(+) = a 1,2-diacyl-sn-glycero-3-phosphoethanolamine + CO2 [RHEA:20828]

Not placed at a step:
Other members. Genes: LOC113047107 (A0A6P6JW89), LOC113064760 (A0A6P6M4E7), LOC113079760 (A0A6P6NF24), LOC113099724 (A0A6P6PFX4)
